Glycogen biosynthesis in Candidatus Pantoea soli

Class: Glycan biosynthesis. Proteins placed by automatic annotation (unreviewed entries).

Member: glucose-1-phosphate adenylyltransferase (EC 2.7.7.27). Genes: glgC (D8B20_01190, A0A518X8R0)
  alpha-D-glucose 1-phosphate + ATP + H(+) = ADP-alpha-D-glucose + diphosphate [RHEA:12120]
Member: starch synthase (EC 2.4.1.21). Genes: glgA (D8B20_01195, A0A518X8T7)
  [(1->4)-alpha-D-glucosyl](n) + ADP-alpha-D-glucose = [(1->4)-alpha-D-glucosyl](n+1) + ADP + H(+) [RHEA:18189]
Other members. Genes: glgB (D8B20_01180, A0A518X8T8)
